# Photosynthesis > photorespiration > glycerate:glycolate transporter

Organism: Anthoceros agrestis
Source: MapMan bin assignment (PLAZA 5.0)

Genes assigned to this bin (2):
- AagrBONN_evm.TU.Sc2ySwM_117.3701
- AagrBONN_evm.TU.Sc2ySwM_368.2516

Identifier: 1.3.8
Parent bin: Photosynthesis > photorespiration
